Tyrosine metabolism in Polaromonas naphthalenivorans CJ2
Subsystem of EMBL GEMs Polaromonas naphthalenivorans CJ2, a genome-scale metabolic model of Polaromonas naphthalenivorans CJ2. It holds 6 reactions and 5 genes.
The model file names no subsystems; reactions are grouped by the subsystem or pathway that their identifiers have in BiGG, VMH, KEGG or MetaCyc, so a group may be only a fragment of its pathway.

reaction | equation | compartment | EC | gene rule | PMID
4 Hydroxyphenylpyruvateoxygen oxidoreductase | 3-(4-Hydroxyphenyl)pyruvate + O2 → CO2 + Homogentisate | cytosol | 1.13.11.27 | WP_011800530.1 | -
Homogentisateoxygen 1 2 oxidoreductase  decyclizing | O2 + Homogentisate → H+ + 4 Maleylacetoacetate | cytosol | 1.13.11.5 | - | -
Maleylacetoacetate isomerase | 4 Maleylacetoacetate → 4 Fumarylacetoacetate | cytosol | 5.2.1.2 | WP_011801836.1 | -
Fumarylacetoacetase | H2O + 4 Fumarylacetoacetate → Acetoacetate + Fumarate + H+ | cytosol | 3.7.1.2 | WP_011800528.1 | -
4 carboxy 2 hydroxymuconate 6 semialdehyde dehydrogenase | H2O + NAD+ + 2-Hydroxy-5-carboxymethylmuconate-Semialdehyde → 2 H+ + NADH + 5-Carboxymethyl-2-hydroxymuconate | cytosol | 1.2.1.60 | - | -
2-hydroxyhepta-2,4-diene-1,7-dioate isomerase | 2-Hydroxyhepta-2-4-dienedioate ⇌ 2-Oxohept-3-ene-1,7-dioate | cytosol | - | WP_011800037.1 or WP_011802195.1 | -